One subsystem of AGORA2 Clostridium tyrobutyricum UC7086, a genome-scale metabolic model of Clostridium tyrobutyricum UC7086, version 2.01: 3 reactions and 5 genes.

1. (2E,6E)-farnesyl-diphosphate diphosphate-lyase(alpha-farnesene-forming)
   Farnesyl diphosphate <-> alpha-Farnesene + Diphosphate  (cytosol)
   Genes: aroC [WP_017752364.1] or B380_RS0110170

2. Hydroxymethylglutaryl CoA synthase, EC 2.3.3.10
   Coenzyme A + proton + Hydroxymethylglutaryl-CoA <-> Acetoacetyl-CoA + Acetyl-CoA + Water  (cytosol)
   Genes: B380_RS0104895 or WP_017751359.1

3. Mevalonate Kinase (ATP) Cytosol
   ATP + (R)-mevalonate -> (R)-5-phosphonatomevalonate(3-) + ADP + proton  (cytosol)
   Genes: B380_RS0106340

Genes: aroC, B380_RS0110170, B380_RS0104895, WP_017751359.1, B380_RS0106340

Subsystem: Squalene and cholesterol synthesis